9601 (GEMsforTrophicLevels): Oxidative phosphorylation
Organism: Pongo abelii
10 reactions and 98 genes.

1. HMR_3975, EC 3.6.1.1
   H2O + PPi → H+ + 2 Pi  (endoplasmic reticulum)
   Genes: PRUNE1 or LHPP or PPA2 or PPA1
   Evidence: PMID 10542310, 16300924

2. HMR_3977, EC 3.6.1.1
   H2O + PPi → H+ + 2 Pi  (cytosol)
   Genes: PRUNE1 or LHPP or PPA2 or PPA1
   Evidence: PMID 10542310, 16300924

3. HMR_3979, EC 3.6.1.1
   H2O + PPi → H+ + 2 Pi  (peroxisome)
   Genes: PRUNE1 or LHPP or PPA2 or PPA1
   Evidence: PMID 10542310, 16300924

4. HMR_6911, EC 1.5.5.1
   FADH2 + ubiquinone ⇌ FAD + ubiquinol  (mitochondria)
   Genes: ETFA or ETFB or ETFDH

5. HMR_6912, EC 3.6.1.1
   H2O + PPi → H+ + 2 Pi  (mitochondria)
   Genes: PRUNE1 or LHPP or PPA2 or PPA1
   Evidence: PMID 10542310, 16300924

6. HMR_6916, EC 3.6.1.3, 3.6.1.5, 3.6.3.1, 3.6.3.10, 3.6.3.14, 3.6.3.8, 3.6.3.9, 3.6.4.3, 3.6.4.4, 3.6.4.6, 3.6.4.12, 3.6.4.13
   ADP [mitochondria] + Pi [mitochondria] + 3 H+ [inner mitochondria] → ATP [mitochondria] + 2 H+ [mitochondria] + H2O [mitochondria]
   Genes: ATP5PB and ATP5F1C and ATP5MG and ATP5MC2 and ATP5F1B and ENSPPYG00000005241 and ATP5PD and ATP5MC1 and ATP5F1A and ATP5PF and ATP5PO and ENSPPYG00000012952 and ATP5ME and ATP5MF and LOC112130786 and ATP6 and ENSPPYG00000025950 and ENSPPYG00000029562
   Evidence: PMID 2687158

7. HMR_6921, EC 1.6.5.3
   5 H+ [mitochondria] + NADH [mitochondria] + ubiquinone [mitochondria] → NAD+ [mitochondria] + ubiquinol [mitochondria] + 4 H+ [inner mitochondria]
   Genes: (NDUFS4 or ENSPPYG00000020534) and (LOC100440996 or ENSPPYG00000017780) and (ENSPPYG00000012305 or ND4L) and NDUFS2 and ENSPPYG00000001510 and NDUFB8 and NDUFS8 and NDUFV1 and NDUFS3 and NDUFA9 and NDUFA12 and NDUFB1 and NDUFB10 and NDUFAB1 and NDUFS7 and ENSPPYG00000009441 and NDUFB7 and NDUFV3 and NDUFA6 and NDUFB3 and NDUFS1 and NDUFA10 and NDUFB4 and ENSPPYG00000014493 and NDUFC1 and NDUFS6 and ENSPPYG00000015860 and NDUFA5 and NDUFB2 and NDUFB9 and NDUFB6 and ENSPPYG00000019888 and NDUFB11 and NDUFA1 and ND1 and ND2 and ND3 and ND4 and ND5 and ND6
   Evidence: PMID 8443209

8. HMR_6914, EC 1.9.3.1
   4 ferrocytochrome C [mitochondria] + 8 H+ [mitochondria] + O2 [mitochondria] → 4 ferricytochrome C [mitochondria] + 2 H2O [mitochondria] + 4 H+ [inner mitochondria]
   Genes: (ENSPPYG00000018783 or ENSPPYG00000019921) and (LOC100459812 or COX5A) and COX8A and COX6A1 and COX8C and COX4I1 and ENSPPYG00000007721 and ENSPPYG00000009873 and COX6B2 and COX7A1 and ENSPPYG00000012078 and COX7B2 and ENSPPYG00000015616 and COX7A2 and COX7B and COX1 and COX2 and COX3 and COX4I2
   Evidence: PMID 3030416

9. HMR_6918, EC 1.10.2.2
   2 ferricytochrome C [mitochondria] + 2 H+ [mitochondria] + ubiquinol [mitochondria] → 2 ferrocytochrome C [mitochondria] + ubiquinone [mitochondria] + 4 H+ [inner mitochondria]
   Genes: UQCRC2 and UQCR11 and ENSPPYG00000009804 and UQCRC1 and UQCRQ and UQCRB and CYC1 and CYTB and UQCRH
   Evidence: PMID 459885

10. CYOOm3i
   4 ferrocytochrome C [mitochondria] + 7.92 H+ [mitochondria] + O2 [mitochondria] → 4 ferricytochrome C [mitochondria] + 1.96 H2O [mitochondria] + 0.02 O2- [mitochondria] + 4 H+ [inner mitochondria]
   Genes: (ENSPPYG00000018783 or ENSPPYG00000019921) and (LOC100459812 or COX5A) and COX8A and COX6A1 and COX8C and COX4I1 and ENSPPYG00000007721 and ENSPPYG00000009873 and COX6B2 and COX7A1 and ENSPPYG00000012078 and COX7B2 and ENSPPYG00000015616 and COX7A2 and COX7B and COX1 and COX2 and COX3 and COX4I2

Genes: PRUNE1, LHPP, PPA2, PPA1, ETFA, ETFB, ETFDH, ENSPPYG00000018783, ENSPPYG00000019921, LOC100459812, COX5A, COX8A, COX6A1, COX8C, COX4I1, ENSPPYG00000007721, ENSPPYG00000009873, COX6B2, COX7A1, ENSPPYG00000012078, COX7B2, ENSPPYG00000015616, COX7A2, COX7B, COX1, COX2, COX3, COX4I2, ATP5PB, ATP5F1C, ATP5MG, ATP5MC2, ATP5F1B, ENSPPYG00000005241, ATP5PD, ATP5MC1, ATP5F1A, ATP5PF, ATP5PO, ENSPPYG00000012952, ATP5ME, ATP5MF, LOC112130786, ATP6, ENSPPYG00000025950, ENSPPYG00000029562, UQCRC2, UQCR11, ENSPPYG00000009804, UQCRC1, UQCRQ, UQCRB, CYC1, CYTB, UQCRH, NDUFS4, ENSPPYG00000020534, LOC100440996, ENSPPYG00000017780, ENSPPYG00000012305, ND4L, NDUFS2, ENSPPYG00000001510, NDUFB8, NDUFS8, NDUFV1, NDUFS3, NDUFA9, NDUFA12, NDUFB1, NDUFB10, NDUFAB1, NDUFS7, ENSPPYG00000009441, NDUFB7, NDUFV3, NDUFA6, NDUFB3, NDUFS1, NDUFA10, NDUFB4, ENSPPYG00000014493, NDUFC1, NDUFS6, ENSPPYG00000015860, NDUFA5, NDUFB2, NDUFB9, NDUFB6, ENSPPYG00000019888, NDUFB11, NDUFA1, ND1, ND2, ND3, ND4, ND5, ND6